2508289.5 (emmamglass/ProbioticsAndWomensHealth): Fatty Acid Degradation
Organism: Pandoraea commovens
10 reactions and 60 genes.
The model file names no subsystems; reactions are grouped by the subsystem or pathway that their identifiers have in BiGG, VMH, KEGG or MetaCyc, so a group may be only a fragment of its pathway.
Identifiers like pspu:NA29_16180 are KEGG genes, often of other species, which seem to stand in for this genome's matching genes.

- 1-Alcohol + NAD <-> RCHO + NADH + H+ in the cytosol. primary_alcohol:NAD+ oxidoreductase (EC 1.1.1.1, 1.1.1.71), encoded by pspu:NA29_16180 or pspu:NA29_01940 or reh:H16_B1699 or trb:HB776_18375 or rpe:RPE_2019 or reh:H16_B0517 or bmyo:BG05_2495 or std:SPPN_10495 or rme:Rmet_4943 or cpra:CPter91_4523 or pspu:NA29_00220.
- H2O + NAD + RCHO <-> Fatty acid + NADH + 2 H+ in the cytosol. Aldehyde:NAD+ oxidoreductase (EC 1.2.1.3, 1.2.1.5), encoded by pspu:NA29_17045 or ctt:CtCNB1_3907 or sld:T261_0279 or pspu:NA29_07465 or pox:MB84_11100 or bxe:Bxe_A0172 or pspu:NA29_10805 or pfib:PI93_004755 or cnc:CNE_BB1p05400.
- 2 Acetyl-CoA <-> Acetoacetyl-CoA + CoA in the cytosol. Acetyl-Coa C-Acyltransferase, Putative / 3-Ketoacyl-Coa Thiolase, Putative (EC 2.3.1.9), encoded by pspu:NA29_14505 or pspu:NA29_04855 or pspu:NA29_14175 or pox:MB84_18795 or pox:MB84_06670 or pspu:NA29_23450.
- NAD + (S)-3-Hydroxybutyryl-CoA <-> NADH + H+ + Acetoacetyl-CoA in the cytosol. Long-Chain-3-Hydroxyacyl-Coa Dehydrogenase (EC 1.1.1.211, 1.1.1.35), encoded by pox:MB84_08845 or pspu:NA29_14655 or fgu:SD28_06830 or cbw:RR42_s3042.
- FAD + Butyryl-CoA <-> Crotonyl-CoA + FADH2 in the cytosol. Butanoyl-CoA:oxygen 2-oxidoreductase (EC 1.3.3.6, 1.3.8.1, 1.3.99.-), encoded by vgo:GJW-30_1_00894 or fre:Franean1_4497 or kpul:GXN76_15705 or pox:MB84_13620 or ppan:ESD82_07960 or pox:MB84_21360 or bme:BMEII0495 or fnu:FN1424 or aca:ACP_2397 or fil:BN1229_v1_0112 or pox:MB84_18455 or ati:AL072_28330 or thep:DYI95_006245 or rop:ROP_26640 or boz:DBV39_08730.
- Crotonyl-CoA + H2O <-> (S)-3-Hydroxybutyryl-CoA in the cytosol. Probable Enoyl-Coa Hydratase/Isomerase (EC 4.2.1.-, 4.2.1.17, 4.2.1.55), encoded by pspu:NA29_22000 or msd:MYSTI_03118 or pspu:NA29_06470 or pspu:NA29_16845 or pir:VN12_13235 or pspu:NA29_14715 or amim:MIM_c08580 or dex:HWD60_13890 or anx:ACH33_09500 or gau:GAU_0816 or bof:FQV39_29890 or pspu:NA29_01485 or pspu:NA29_20510 or rbs:RHODOSMS8_01238.
- FAD + H+ + Glutaryl-CoA <-> CO2 + Crotonyl-CoA + FADH2 in the cytosol. Glutaryl-CoA:(acceptor) 2,3-oxidoreductase (decarboxylating) (EC 1.3.99.7), encoded by pspu:NA29_10005.
- FADH2 + (2E)-Dodecenoyl-CoA -> Lauroyl-CoA + FAD in the cytosol. Lauroyl-CoA:(acceptor) 2,3-oxidoreductase (EC 1.3.3.6, 1.3.99.-, 1.3.99.13), encoded by vgo:GJW-30_1_00894 or fre:Franean1_4497 or pox:MB84_13620 or pox:MB84_21360 or bme:BMEII0495 or fil:BN1229_v1_0112 or pox:MB84_18455 or rop:ROP_26640 or boz:DBV39_08730.
- FADH2 + (2E)-Octenoyl-CoA -> Octanoyl-CoA + FAD in the cytosol. Octanoyl-CoA:oxygen 2-oxidoreductase (EC 1.3.3.6, 1.3.99.-, 1.3.99.13), encoded by vgo:GJW-30_1_00894 or fre:Franean1_4497 or pox:MB84_13620 or pox:MB84_21360 or bme:BMEII0495 or fil:BN1229_v1_0112 or pox:MB84_18455 or rop:ROP_26640 or boz:DBV39_08730.
- FADH2 + (2E)-Decenoyl-CoA -> Decanoyl-CoA + FAD in the cytosol. Decanoyl-CoA:(acceptor) 2,3-oxidoreductase (EC 1.3.3.6, 1.3.99.-, 1.3.99.13), encoded by vgo:GJW-30_1_00894 or fre:Franean1_4497 or pox:MB84_13620 or pox:MB84_21360 or bme:BMEII0495 or fil:BN1229_v1_0112 or pox:MB84_18455 or rop:ROP_26640 or boz:DBV39_08730.